Organism: Propioniciclava sinopodophylli. Proteins placed by automatic annotation (unreviewed entries).

Sub-pathway: L-ornithine and urea from L-arginine
Step 1 of 1: arginase (EC 3.5.3.1). Genes: rocF (ET989_07010, A0A4V2JSJ0)
  L-arginine + H2O = urea + L-ornithine [RHEA:20569]

Pathway: urea cycle (nitrogen metabolism) in Propioniciclava sinopodophylli.
